Organism: Uncinocarpus reesii 1704. Proteins placed by automatic annotation (unreviewed entries).

Sub-pathway: (R)-lactate from methylglyoxal
Step 1 of 2: lactoylglutathione lyase (EC 4.4.1.5). Genes: UREG_01175 (C4JGI4)
  (R)-S-lactoylglutathione = methylglyoxal + glutathione [RHEA:19069]
Step 2 of 2: hydroxyacylglutathione hydrolase (EC 3.1.2.6). Genes: UREG_05011 (C4JRC2)
  an S-(2-hydroxyacyl)glutathione + H2O = a 2-hydroxy carboxylate + glutathione + H(+) [RHEA:21864]

Pathway: methylglyoxal degradation (secondary metabolite metabolism) in Uncinocarpus reesii 1704.
